Photosynthesis - Streptococcus orisratti subsp. futianensis FT1-55
KEGG pathway sori00195
Organism: Streptococcus orisratti subsp. futianensis FT1-55
Projected from a reference pathway through KEGG orthologs, so not all of it need apply to this organism.
Only part of this genome's gene assignments is listed here.
Class: Metabolism > Energy metabolism

[Genes]
  atpA (ACOX92_02925): F-type H+/Na+-transporting ATPase subunit alpha [K02111; EC 7.1.2.2, 7.2.2.1]
